Aminoacyl-tRNA synthetases in Longitalea SCSIO 12813

Genome GCF_030845195.1 (Bacteroidota); 19 of 26 orthologous groups present.

- AlaS, Alanyl-tRNA synthetase (COG0013; EC 6.1.1.7): RA156_RS11645 (WP_306640266.1, 867 aa)
  tRNA(Ala) + L-alanine + ATP = L-alanyl-tRNA(Ala) + AMP + diphosphate
- AsnS, Aspartyl/asparaginyl-tRNA synthetase (COG0017; EC 6.1.1.22): RA156_RS00800 (WP_306642002.1, 476 aa)
  tRNA(Asn) + L-asparagine + ATP = L-asparaginyl-tRNA(Asn) + AMP + diphosphate + H(+)
- ArgS, Arginyl-tRNA synthetase (COG0018; EC 6.1.1.19): RA156_RS06830 (WP_306643818.1, 596 aa)
  tRNA(Arg) + L-arginine + ATP = L-arginyl-tRNA(Arg) + AMP + diphosphate
- AspS, Aspartyl-tRNA synthetase (COG0173; EC 6.1.1.12): RA156_RS16135 (WP_306641599.1, 587 aa)
  tRNA(Asp) + L-aspartate + ATP = L-aspartyl-tRNA(Asp) + AMP + diphosphate
- CysS, Cysteinyl-tRNA synthetase (COG0215; EC 6.1.1.16): RA156_RS13055 (WP_306640693.1, 497 aa)
  tRNA(Cys) + L-cysteine + ATP = L-cysteinyl-tRNA(Cys) + AMP + diphosphate
- GRS1, Glycyl-tRNA synthetase (COG0423; EC 6.1.1.14): RA156_RS14300 (WP_306641055.1, 511 aa)
  tRNA(Gly) + glycine + ATP = glycyl-tRNA(Gly) + AMP + diphosphate
- HisS, Histidyl-tRNA synthetase (COG0124; EC 6.1.1.21): RA156_RS07605 (WP_306643972.1, 455 aa)
  tRNA(His) + L-histidine + ATP = L-histidyl-tRNA(His) + AMP + diphosphate + H(+)
- IleS, Isoleucyl-tRNA synthetase (COG0060; EC 6.1.1.5): RA156_RS15920 (WP_306641521.1, 1120 aa)
  tRNA(Ile) + L-isoleucine + ATP = L-isoleucyl-tRNA(Ile) + AMP + diphosphate
- LeuS, Leucyl-tRNA synthetase (COG0495; EC 6.1.1.4): RA156_RS15785 (WP_306641471.1, 939 aa)
  tRNA(Leu) + L-leucine + ATP = L-leucyl-tRNA(Leu) + AMP + diphosphate
- LysU, Lysyl-tRNA synthetase (class II) (COG1190; EC 6.1.1.6): RA156_RS15245 (WP_306641305.1, 567 aa)
  tRNA(Lys) + L-lysine + ATP = L-lysyl-tRNA(Lys) + AMP + diphosphate
- MetG, Methionyl-tRNA synthetase (COG0143; EC 6.1.1.10): RA156_RS13890 (WP_306640921.1, 687 aa)
  tRNA(Met) + L-methionine + ATP = L-methionyl-tRNA(Met) + AMP + diphosphate
- PheS, Phenylalanyl-tRNA synthetase alpha subunit (COG0016; EC 6.1.1.20): RA156_RS13075 (WP_306640700.1, 338 aa)
  tRNA(Phe) + L-phenylalanine + ATP = L-phenylalanyl-tRNA(Phe) + AMP + diphosphate + H(+)
- PheT, Phenylalanyl-tRNA synthetase beta subunit (COG0072; EC 6.1.1.20): RA156_RS13140 (WP_306640719.1, 814 aa)
  tRNA(Phe) + L-phenylalanine + ATP = L-phenylalanyl-tRNA(Phe) + AMP + diphosphate + H(+)
- ProS, Prolyl-tRNA synthetase (COG0442; EC 6.1.1.15): RA156_RS11280 (WP_306640180.1, 490 aa)
  tRNA(Pro) + L-proline + ATP = L-prolyl-tRNA(Pro) + AMP + diphosphate
- SerS, Seryl-tRNA synthetase (COG0172; EC 6.1.1.11): RA156_RS16285 (WP_306641654.1, 423 aa)
  (1) tRNA(Ser) + L-serine + ATP = L-seryl-tRNA(Ser) + AMP + diphosphate + H(+). (2) tRNA(Sec) + L-serine + ATP = L-seryl-tRNA(Sec) + AMP + diphosphate + H(+)
- TrpS, Tryptophanyl-tRNA synthetase (COG0180; EC 6.1.1.2): RA156_RS14000 (WP_306640963.1, 323 aa)
  tRNA(Trp) + L-tryptophan + ATP = L-tryptophyl-tRNA(Trp) + AMP + diphosphate + H(+)
- TyrS, Tyrosyl-tRNA synthetase (COG0162; EC 6.1.1.1): RA156_RS00605 (WP_306641933.1, 425 aa)
  tRNA(Tyr) + L-tyrosine + ATP = L-tyrosyl-tRNA(Tyr) + AMP + diphosphate + H(+)
- ThrS, Threonyl-tRNA synthetase (COG0441; EC 6.1.1.3): RA156_RS03410 (WP_306642787.1, 646 aa)
  tRNA(Thr) + L-threonine + ATP = L-threonyl-tRNA(Thr) + AMP + diphosphate + H(+)
- ValS, Valyl-tRNA synthetase (COG0525; EC 6.1.1.9): RA156_RS10875 (WP_306640085.1, 875 aa)
  tRNA(Val) + L-valine + ATP = L-valyl-tRNA(Val) + AMP + diphosphate
Not found in this genome: GatA (COG0154), GatB (COG0064), GatC (COG0721), GlyS (COG0751), GlyQ (COG0752), LysS (COG1384), SepRS (COG2024)
